Organism: Triticum aestivum
Source: MapMan bin assignment (PLAZA 5.0)

Genes assigned to this bin (18):
LOC123042435, LOC123042436, LOC123059396, LOC123059397, LOC123063465, LOC123063466, LOC123066692, LOC123066693, LOC123067953, LOC123072532, LOC123075701, LOC123075703, LOC123075704, LOC123075705, LOC123186359, TraesCS2D03G1154400, TraesCS7A03G1020000, TraesCS7B03G0860700

MapMan bin: Nutrient uptake > metal homeostasis > copper > regulation > bHLH-Ib-class iron/copper homeostasis regulator
Identifier: 25.4.3.1.3
Parent bin: Nutrient uptake > metal homeostasis > copper > regulation
